A KEGG organism pathway
Organism: Desulfomicrobium orale (Prokaryotes > Bacteria > Thermodesulfobacteriota > Desulfomicrobium)
Derived from the reference map by orthology, which does not show that the pathway is active here.

Reactions:
di-trans,poly-cis-Undecaprenyl diphosphate => di-trans,poly-cis-Undecaprenyl phosphate. di-trans,poly-cis-Undecaprenyl diphosphate + H2O <=> di-trans,poly-cis-Undecaprenyl phosphate + Orthophosphate (R05627, EC 3.6.1.27). Catalysed by undecaprenyl-diphosphatase: AXF15_03780.
UDP-N-acetyl-D-glucosamine + di-trans,poly-cis-Undecaprenyl phosphate => N-Acetyl-alpha-D-glucosaminyl-diphospho-ditrans,octacis-undecaprenol. UDP-N-acetyl-D-glucosamine + di-trans,poly-cis-Undecaprenyl phosphate <=> N-Acetyl-alpha-D-glucosaminyl-diphospho-ditrans,octacis-undecaprenol + UMP (R12859, EC 2.7.8.33). Catalysed by UDP-GlcNAc:undecaprenyl-phosphate/decaprenyl-phosphate GlcNAc-1-phosphate transferase: AXF15_00875.

This pathway is Teichoic acid biosynthesis - Desulfomicrobium orale.
KEGG pathway doa00552
Class: Metabolism > Glycan biosynthesis and metabolism

Teichoic acids (TAs) are a class of cell surface glycopolymers found in the cell wall of Gram-positive bacteria. They are anionic polymers consisting of glycerol phosphate (GroP) or ribitol phosphate (RboP) repeat units linked by phosphodiester bonds. There are two types of teichoic acids: wall teichoic acid (WTA), which is attached to peptidoglycan by a disaccharide linkage unit, and lipoteichoic acid (LTA), which is attached to the plasma membrane by the Glc-DAG anchor. The repat units of both WTA and LTA may further be modified by glycosyl residues and/or D-alanine esters, generating structural variations.
